# Photosynthesis > photophosphorylation > photosystem II > photosynthetic acclimation > regulatory phosphorylation > protein kinase (STN8)

Organism: Acer truncatum
Source: MapMan bin assignment (PLAZA 5.0)

Genes assigned to this bin (1):
- Atru.chr8.88

Identifier: 1.1.1.5.1.2
Parent bin: Photosynthesis > photophosphorylation > photosystem II > photosynthetic acclimation > regulatory phosphorylation
